# Oxidative phosphorylation - Lytechinus variegatus (green sea urchin)
KEGG pathway lvg00190
Organism: Lytechinus variegatus (green sea urchin) (Eukaryotes > Animals > other Deuterostomes > Echinoderms)
The steps and any description are KEGG's general ones. This genome's genes are matched to them by orthology.
Class: Metabolism > Energy metabolism

Reactions:
Succinate + Quinone => Fumarate + Hydroquinone. Quinone + Succinate <=> Hydroquinone + Fumarate (R02164, EC 1.3.5.1). Catalysed by succinate dehydrogenase (ubiquinone) flavoprotein subunit: 121417972, 121419291; succinate dehydrogenase (ubiquinone) iron-sulfur subunit: 121427451; succinate dehydrogenase (ubiquinone) cytochrome b560 subunit: sdhc (121420753); succinate dehydrogenase (ubiquinone) membrane anchor subunit: sdhd (121420383).
Ubiquinone + NADH + H+ => Ubiquinol + NAD+. Ubiquinone + NADH + H+ + 4 H+ <=> Ubiquinol + NAD+ + 4 H+ (R11945, EC 7.1.1.2). Catalysed by NADH-ubiquinone oxidoreductase chain 1: ND1 (36941436); NADH-ubiquinone oxidoreductase chain 2: ND2 (36941437); NADH-ubiquinone oxidoreductase chain 3: ND3 (36941441); NADH-ubiquinone oxidoreductase chain 4: ND4 (36941415); NADH-ubiquinone oxidoreductase chain 4L: ND4L (36941439); NADH-ubiquinone oxidoreductase chain 5: ND5 (36941443); NADH-ubiquinone oxidoreductase chain 6: ND6 (36941418); NADH dehydrogenase (ubiquinone) Fe-S protein 1: 121426058; NADH dehydrogenase (ubiquinone) Fe-S protein 2: 121419955, 121420010; NADH dehydrogenase (ubiquinone) Fe-S protein 3: 121407467; NADH dehydrogenase (ubiquinone) Fe-S protein 7: 121416035, 121416133; NADH dehydrogenase (ubiquinone) Fe-S protein 8: ndufs8 (121409137); NADH dehydrogenase (ubiquinone) flavoprotein 1: 121418018, 121419324; NADH dehydrogenase (ubiquinone) flavoprotein 2: ndufv2 (121407007).
Ubiquinone + Succinate <=> Ubiquinol + Fumarate (R13223, EC 1.3.5.1). Catalysed by succinate dehydrogenase (ubiquinone) flavoprotein subunit: 121417972, 121419291; succinate dehydrogenase (ubiquinone) iron-sulfur subunit: 121427451.

Other genes on the map:
ndufs4 (121415630): NADH dehydrogenase [ubiquinone] iron-sulfur protein 4, mitochondrial-like [K03937]
121430897: NADH dehydrogenase [ubiquinone] iron-sulfur protein 5-like [K03938]
ndufs6 (121408275): NADH dehydrogenase [ubiquinone] iron-sulfur protein 6, mitochondrial-like [K03939]
121410946: NADH dehydrogenase [ubiquinone] 1 alpha subcomplex subunit 2-like [K03946]
121411214: NADH dehydrogenase [ubiquinone] 1 alpha subcomplex subunit 2-like [K03946]
121423222: NADH dehydrogenase [ubiquinone] 1 alpha subcomplex subunit 3-like [K03947]
121411130: cytochrome c oxidase subunit NDUFA4-like [K03948]
ndufa5 (121411010): NADH dehydrogenase [ubiquinone] 1 alpha subcomplex subunit 5-like [K03949]
ndufa6 (121423147): NADH dehydrogenase [ubiquinone] 1 alpha subcomplex subunit 6-like [K03950]
121423953: NADH dehydrogenase [ubiquinone] 1 alpha subcomplex subunit 7-like [K03951]
121424004: NADH dehydrogenase [ubiquinone] 1 alpha subcomplex subunit 7-like [K03951]
121409929: NADH dehydrogenase [ubiquinone] 1 alpha subcomplex subunit 8-like [K03952]
121409976: NADH dehydrogenase [ubiquinone] 1 alpha subcomplex subunit 8-like [K03952]
ndufa9 (121421443): NADH dehydrogenase [ubiquinone] 1 alpha subcomplex subunit 9, mitochondrial-like [K03953]
121426373: NADH dehydrogenase [ubiquinone] 1 alpha subcomplex subunit 10, mitochondrial-like isoform X1 [K03954]
121423024: acyl carrier protein, mitochondrial-like [K03955]
121417127: NADH dehydrogenase [ubiquinone] 1 alpha subcomplex subunit 11-like [K03956]
ndufa12 (121411024): NADH dehydrogenase [ubiquinone] 1 alpha subcomplex subunit 12-like [K11352]
ndufa13 (121415580): NADH dehydrogenase [ubiquinone] 1 alpha subcomplex subunit 13-like [K11353]
121405922: NADH dehydrogenase [ubiquinone] 1 beta subcomplex subunit 2, mitochondrial-like [K03958]
ndufb3 (121426517): NADH dehydrogenase [ubiquinone] 1 beta subcomplex subunit 3-like [K03959]
ndufb4 (121414295): NADH dehydrogenase [ubiquinone] 1 beta subcomplex subunit 4-like [K03960]
ndufb5 (121427378): NADH dehydrogenase [ubiquinone] 1 beta subcomplex subunit 5, mitochondrial-like [K03961]
121423996: NADH dehydrogenase [ubiquinone] 1 beta subcomplex subunit 6-like [K03962]
121424321: NADH dehydrogenase [ubiquinone] 1 beta subcomplex subunit 6-like [K03962]
ndufb7 (121423869): NADH dehydrogenase [ubiquinone] 1 beta subcomplex subunit 7-like [K03963]
ndufb8 (121405918): NADH dehydrogenase [ubiquinone] 1 beta subcomplex subunit 8, mitochondrial-like [K03964]
ndufb9 (121408305): NADH dehydrogenase [ubiquinone] 1 beta subcomplex subunit 9-like [K03965]
ndufb10 (121423109): NADH dehydrogenase [ubiquinone] 1 beta subcomplex subunit 10-like [K03966]
121410707: NADH dehydrogenase [ubiquinone] 1 beta subcomplex subunit 11, mitochondrial-like [K11351]
121414187: NADH dehydrogenase [ubiquinone] 1 subunit C2-like [K03968]
uqcrfs1 (121407456): cytochrome b-c1 complex subunit Rieske, mitochondrial-like [K00411; EC 7.1.1.8]
CYTB (36941419): (RefSeq) cytochrome b [K00412]
cyc1 (121406993): cytochrome c1, heme protein, mitochondrial-like [K00413]
uqcrc2 (121422466): cytochrome b-c1 complex subunit 2, mitochondrial-like [K00415]
121423984: cytochrome b-c1 complex subunit 6, mitochondrial-like [K00416]
uqcrb (121428158): cytochrome b-c1 complex subunit 7-like [K00417]
121431277: cytochrome b-c1 complex subunit 8-like [K00418]
cox10 (121422822): protoheme IX farnesyltransferase, mitochondrial-like isoform X1 [K02257; EC 2.5.1.141]
COX3 (36941413): (RefSeq) cytochrome c oxidase subunit III [K02262]
COX1 (36941438): (RefSeq) cytochrome c oxidase subunit I [K02256; EC 7.1.1.9]
COX2 (36941410): (RefSeq) cytochrome c oxidase subunit II [K02261]
121408705: cytochrome c oxidase subunit 4 isoform 1, mitochondrial-like [K02263]
cox5a (121415204): cytochrome c oxidase subunit 5A, mitochondrial-like [K02264]
cox5b (121430846): cytochrome c oxidase subunit 5B, mitochondrial-like [K02265]
121409301: cytochrome c oxidase subunit 6A, mitochondrial-like [K02266]
121422490: cytochrome c oxidase subunit 6B1-like [K02267]
121418733: cytochrome c oxidase subunit 7A1, mitochondrial-like [K02270]
121418824: cytochrome c oxidase subunit 7A2, mitochondrial-like [K02270]
121423098: cytochrome c oxidase assembly protein COX11, mitochondrial-like [K02258]
cox15 (121425129): cytochrome c oxidase assembly protein COX15 homolog [K02259; EC 1.17.99.9]
121426055: cytochrome c-like [K08738]
121426494: cytochrome c-like [K08738]
121426863: cytochrome c, somatic-like isoform X1 [K08738]
121426898: cytochrome c-like [K08738]
121415695: ATP synthase subunit alpha, mitochondrial-like [K02132]
121415818: ATP synthase subunit alpha, mitochondrial-like [K02132]
121426330: ATP synthase subunit beta, mitochondrial [K02133; EC 7.1.2.2]
atp5f1c (121411742): ATP synthase subunit gamma, mitochondrial-like [K02136]
atp5f1d (121424047): ATP synthase subunit delta, mitochondrial-like [K02134]
121413495: ATP synthase subunit O, mitochondrial-like [K02137]
121413555: ATP synthase subunit O, mitochondrial-like [K02137]
ATP6 (36941412): (RefSeq) ATP synthase F0 subunit 6 [K02126]
atp5pb (121406014): ATP synthase F(0) complex subunit B1, mitochondrial-like [K02127]
121411302: ATP synthase F(0) complex subunit C1, mitochondrial-like [K02128]
atp5pd (121423030): ATP synthase subunit d, mitochondrial-like [K02138]
121422889: ATP synthase subunit f, mitochondrial-like [K02130]
121419906: ATP synthase subunit g, mitochondrial-like [K02140]
atp5pf (121420210): ATP synthase-coupling factor 6, mitochondrial-like [K02131]
121420065: V-type proton ATPase catalytic subunit A-like [K02145; EC 7.1.2.2]
121424750: V-type proton ATPase subunit B [K02147]
121417218: V-type proton ATPase subunit C-like [K02148]
atp6v1d (121419347): V-type proton ATPase subunit D-like [K02149]
121405967: V-type proton ATPase subunit E-like [K02150]
atp6v1f (121410384): V-type proton ATPase subunit F-like [K02151]
121428633: V-type proton ATPase subunit G-like [K02152]
121428707: V-type proton ATPase subunit G-like [K02152]
121418740: V-type proton ATPase subunit H-like [K02144]
121420315: V-type proton ATPase subunit H-like [K02144]
121410313: V-type proton ATPase 116 kDa subunit a1-like [K02154]
121428854: V-type proton ATPase 116 kDa subunit a1-like [K02154]
121429021: V-type proton ATPase 116 kDa subunit a1-like [K02154]
121429272: V-type proton ATPase 116 kDa subunit a1-like isoform X1 [K02154]
atp6v0c (121414246): V-type proton ATPase 16 kDa proteolipid subunit-like [K02155]
121423804: V-type proton ATPase 21 kDa proteolipid subunit-like [K03661]
121423973: V-type proton ATPase 21 kDa proteolipid subunit-like [K03661]
121407702: V-type proton ATPase subunit d 1-like [K02146]
121407904: V-type proton ATPase subunit d 1-like [K02146]
121425418: V-type proton ATPase subunit e 2-like [K02153]
121410221: V-type proton ATPase subunit S1-like [K03662]
121431796: inorganic pyrophosphatase-like [K01507; EC 3.6.1.1]
121424723: phospholysine phosphohistidine inorganic pyrophosphate phosphatase-like isoform X1 [K11725; EC 3.6.1.1, 3.1.3.-]

Modules complete in this genome:
NADH:ubiquinone oxidoreductase, mitochondria (M00142)
NADH dehydrogenase (ubiquinone) Fe-S protein/flavoprotein complex, mitochondria (M00143)
Succinate dehydrogenase (ubiquinone) (M00148)
Cytochrome bc1 complex respiratory unit (M00151)
V-type ATPase, eukaryotes (M00160)
